2-deoxy-D-ribose 1-phosphate degradation in Spizaetus tyrannus

Class: Carbohydrate degradation. Proteins placed by automatic annotation (unreviewed entries).

Sub-pathway: D-glyceraldehyde 3-phosphate and acetaldehyde from 2-deoxy-alpha-D-ribose 1-phosphate
Step 2 of 2: deoxyribose-phosphate aldolase (EC 4.1.2.4). Genes: Dera (SPITYR_R10420, A0A7L0BDD2)
  2-deoxy-D-ribose 5-phosphate = D-glyceraldehyde 3-phosphate + acetaldehyde [RHEA:12821]
